Acetoin degradation in Aquifex aeolicus VF5

Class: Ketone degradation. Proteins placed by automatic annotation (unreviewed entries).

Other members. Genes: acuC1 (aq_1023, O67135)
